# Protein biosynthesis > ribosome biogenesis > large ribosomal subunit (LSU) > LSU proteome > component uL1

Organism: Chenopodium quinoa
Source: MapMan bin assignment (MapMan store resource 546)

Genes assigned to this bin (5):
- aur62006159-ra
- aur62009759-ra
- aur62028544-ra
- aur62033496-ra
- aur62036184-ra

Identifier: 17.1.2.1.1
Parent bin: Protein biosynthesis > ribosome biogenesis > large ribosomal subunit (LSU) > LSU proteome
